N-acetylneuraminate metabolism in Acrocarpospora pleiomorpha

Class: Amino-sugar metabolism. Proteins placed by automatic annotation (unreviewed entries).

Member: N-acylneuraminate cytidylyltransferase (EC 2.7.7.43). Genes: Aple_043830 (A0A5M3XJ38)
  an N-acylneuraminate + CTP = a CMP-N-acyl-beta-neuraminate + diphosphate [RHEA:11344]
